Protein ubiquitination in Urocynchramus pylzowi

Class: Protein modification. Proteins placed by automatic annotation (unreviewed entries).

Member: small monomeric GTPase (EC 3.6.5.2). Genes: Rab40c (UROPYL_R06867, A0A7K5ST08)
  GTP + H2O = GDP + phosphate + H(+) [RHEA:19669]
Other members. Genes: Mkrn1 (UROPYL_R06673, A0A7K5SH09), March4 (UROPYL_R07240, A0A7K5SIF8), Cish (UROPYL_R08977, A0A7K5SIW0), Asb8 (UROPYL_R09977, A0A7K5SIX5), Cblb (UROPYL_R11707, A0A7K5SJC5), Traf6 (UROPYL_R13122, A0A7K5SJE5), Dtx3l_0 (UROPYL_R06222, A0A7K5SJM3), Smurf1 (UROPYL_R07426, A0A7K5SLV4), Uhrf2 (UROPYL_R05004, A0A7K5SM58), Fbxo43 (UROPYL_R12052, A0A7K5SMG8), Kctd21 (UROPYL_R02421, A0A7K5SMH0), Dtx2 (UROPYL_R08082, A0A7K5SML7), Rnf43 (UROPYL_R05361, A0A7K5SNG8), Ube4b (UROPYL_R12003, A0A7K5SP03), Spsb1 (UROPYL_R12009, A0A7K5SP10), Fbxo25 (UROPYL_R05267, A0A7K5SPN6), Socs1_0 (UROPYL_R14241, A0A7K5SQ42), Rnf138 (UROPYL_R11286, A0A7K5SQP2), Dtx3l_1 (UROPYL_R07584, A0A7K5SQT4), Spop (UROPYL_R05755, A0A7K5SR39), Spsb3 (UROPYL_R06938, A0A7K5SRW8), Hectd1 (UROPYL_R00249, A0A7K5ST15), Rnf114 (UROPYL_R13834, A0A7K5STB5), Tiparp (UROPYL_R11260, A0A7K5STG0), Nedd4 (UROPYL_R01979, A0A7K5SU39), Fbxo32 (UROPYL_R03534, A0A7K5SUN8), Mycbp2 (UROPYL_R12663, A0A7K5SUS3), March11 (UROPYL_R10842, A0A7K5SVC3), Klhl25 (UROPYL_R06194, A0A7K5SWN2), Asb7 (UROPYL_R03512, A0A7K5SWP4), Rnf152 (UROPYL_R14663, A0A7K5SWR0), Znrf3 (UROPYL_R03910, A0A7K5SWV1), Wsb2 (UROPYL_R13124, A0A7K5SWY5), Klhl17 (UROPYL_R02661, A0A7K5SX90), Ltn1_0 (UROPYL_R14525, A0A7K5SXG6), Ltn1_1 (UROPYL_R14526, A0A7K5SXK2), Asb14 (UROPYL_R00347, A0A7K5SXZ5), Fbxo45 (UROPYL_R04488, A0A7K5SYP9), Rnf182_0 (UROPYL_R08538, A0A7K5SZ88), Itch (UROPYL_R09724, A0A7K5SZN3), Asb11 (UROPYL_R05038, A0A7K5SZX5), Klhl3 (UROPYL_R14334, A0A7K5T068), Ddb1 (UROPYL_R00506, A0A7K5T0A5), Asb3 (UROPYL_R09350, A0A7K5T0D0), Cul4b (UROPYL_R03684, A0A7K5T1C6), Asb5 (UROPYL_R04114, A0A7K5T1K7), Siah1 (UROPYL_R00908, A0A7K5T1S0), Anapc2 (UROPYL_R03727, A0A7K5T1X6), Ube4a (UROPYL_R06052, A0A7K5T233), Prpf19 (UROPYL_R00504, A0A7K5T257), Asb4 (UROPYL_R08048, A0A7K5T282), Dtx4 (UROPYL_R05238, A0A7K5T2D3), Siah3 (UROPYL_R13701, A0A7K5T322), Crbn (UROPYL_R05727, A0A7K5T357), Uhrf1 (UROPYL_R04133, A0A7K5T365), Cul1 (UROPYL_R00868, A0A7K5T395), Socs6 (UROPYL_R14606, A0A7K5T396), Socs3 (UROPYL_R13359, A0A7K5T3E9), Socs4 (UROPYL_R12731, A0A7K5T3M7), Neurl2 (UROPYL_R00773, A0A7K5T3X9), Siah2 (UROPYL_R09170, A0A7K5T407), Rnf185 (UROPYL_R01498, A0A7K5T4J3), Fbxo31 (UROPYL_R00537, A0A7K5T579), Smurf2 (UROPYL_R13555, A0A7K5T5L5), Asb6 (UROPYL_R04390, A0A7K5T5P5), Dcaf13 (UROPYL_R03598, A0A7K5T5R7), Nedd4l (UROPYL_R02603, A0A7K5T5W4), Klhl22 (UROPYL_R01512, A0A7K5T5Z1), Hecw1 (UROPYL_R08303, A0A7K5T6R7), Asb12 (UROPYL_R10567, A0A7K5T6R9), Asb1 (UROPYL_R11585, A0A7K5T7C5), Asb2 (UROPYL_R10305, A0A7K5T8R8), Cbll1 (UROPYL_R07540, A0A7K5T9I6), Rnf2 (UROPYL_R09683, A0A7K5T9Y8), Uba6 (UROPYL_R12068, A0A7K5TA52), Rnf146 (UROPYL_R10828, A0A7K5TAE6), Ubr2 (UROPYL_R03996, A0A7K5TBM3), Cul4a (UROPYL_R05026, A0A7K5TBQ3), Sh3rf3 (UROPYL_R05060, A0A7K5TBQ9), Cbl (UROPYL_R03532, A0A7K5TCD0), Sh3rf1 (UROPYL_R11637, A0A7K5TD14), Spsb4 (UROPYL_R01755, A0A7K5TDN3), Klhl15 (UROPYL_R12337, A0A7K5TDY6), Ubr1 (UROPYL_R05908, A0A7K5TEK6), Ubac1 (UROPYL_R10939, A0A7K5TEV9), Rad18 (UROPYL_R02641, A0A7K5TEY0), Trip12 (UROPYL_R01808, A0A7K5TF03), Cul3 (UROPYL_R01749, A0A7K5TFB5), Cul2 (UROPYL_R05309, A0A7K5TFH7), Socs5 (UROPYL_R06300, A0A7K5TG54), Mylip (UROPYL_R11228, A0A7K5TGS2), Prkn (UROPYL_R13903, A0A7K5TH05), Wsb1 (UROPYL_R02215, A0A7K5TH65), Asb13 (UROPYL_R02943, A0A7K5THM2), Fbxo5 (UROPYL_R11304, A0A7K5TI42), Rnf182_1 (UROPYL_R12422, A0A7K5TI63), Asb10 (UROPYL_R12318, A0A7K5TIN9), Klhl36 (UROPYL_R11565, A0A7K5TJK2), Anapc16 (UROPYL_R00825, A0A7K5TJS7), Mib1 (UROPYL_R13743, A0A7K5TJZ8), Rnf166 (UROPYL_R02715, A0A7K5TK22)
